A KEGG organism pathway
Organism: Cupriavidus gilardii (Prokaryotes > Bacteria > Betaproteobacteria > Cupriavidus)
The steps and any description are KEGG's general ones. This genome's genes are matched to them by orthology.

## Reactions
* di-trans,poly-cis-Undecaprenyl diphosphate => di-trans,poly-cis-Undecaprenyl phosphate. di-trans,poly-cis-Undecaprenyl diphosphate + H2O <=> di-trans,poly-cis-Undecaprenyl phosphate + Orthophosphate (R05627, EC 3.6.1.27). Catalysed by undecaprenyl-diphosphatase: CR3_0534.

The pathway described above: Teichoic acid biosynthesis - Cupriavidus gilardii
KEGG pathway cgd00552
Class: Metabolism > Glycan biosynthesis and metabolism

Teichoic acids (TAs) are a class of cell surface glycopolymers found in the cell wall of Gram-positive bacteria. They are anionic polymers consisting of glycerol phosphate (GroP) or ribitol phosphate (RboP) repeat units linked by phosphodiester bonds. There are two types of teichoic acids: wall teichoic acid (WTA), which is attached to peptidoglycan by a disaccharide linkage unit, and lipoteichoic acid (LTA), which is attached to the plasma membrane by the Glc-DAG anchor. The repat units of both WTA and LTA may further be modified by glycosyl residues and/or D-alanine esters, generating structural variations.
